Two-component system - Campylobacter lari RM2100
KEGG pathway cla02020
Organism: Campylobacter lari RM2100 (Prokaryotes > Bacteria > Campylobacterota > Campylobacter)
Genes are placed on KEGG's reference pathway by orthology. The organism may not use every step.
Class: Environmental Information Processing > Signal transduction

## Interactions and regulation (reference wiring, genes placed by orthology)
- Key: -> activation, -| inhibition, => induced expression, =| repressed expression, --- binding, -+- dissociation, ..> indirect effect, -/- lost interaction, ... state change.
- CLA_0128 [ciaR] => CLA_0128 [ciaR]
- the complex of cheA + CLA_0087 [mcp] group (CLA_0087 [mcp], CLA_0141 [mcp], CLA_0383 [mcp], CLA_0544 [mcp], CLA_1204 [mcp], CLA_1330 [mcp], CLA_1498 [mcp], CLA_1545 [mcp], CLA_1546 [mcp]) + cheW -> cheY; cheB'; cheV (phosphorylation)
- cheB' -| CLA_0087 [mcp] group (demethylation)
- cheR -> CLA_0087 [mcp] group (methylation)

## Genes
- pstS (CLA_0801): phosphate ABC transporter, periplasmic phosphate-binding protein [K02040]
- htrA (CLA_0779): periplasmic heat shock serine protease HtrA, Do family [K04771; EC 3.4.21.107]
- flaA (CLA_0163): flagellin [K02406]
- flaB (CLA_0164): flagellin [K02406]
- flaC (CLA_0567): flagellar secreted protein [K02406]
- fliA (CLA_0236): RNA polymerase sigma28 factor [K02405]
- motA (CLA_1339): flagellar motor protein [K02556]
- dnaA (CLA_0001): chromosomal replication initiator protein [K02313]
- CLA_0128: two-component system response regulator [K14983]
- csrA (CLA_1058): carbon storage regulator [K03563]
- CLA_0426: hypothetical protein, possible uridylyltransferase GlnD [K00990; EC 2.7.7.59]
- glnA (CLA_1007): glutamine synthetase [K01915; EC 6.3.1.2]
- rpoN (CLA_0750): RNA polymerase sigma54 factor [K03092]
- hydC (CLA_0714): [NiFe] hydrogenase, cytochrome b subunit [K03620]
- cheR (CLA_0684): MCP protein methyltransferase [K00575; EC 2.1.1.80]
- CLA_0087: MCP-domain signal transduction protein [K03406]
- CLA_0141: MCP-domain signal transduction protein [K03406]
- CLA_0383: Cache sensor-containing MCP-domain signal transduction protein [K03406]
- CLA_0544: MCP-domain signal transduction protein (DUF3365 domain) [K03406]
- CLA_1204: PAS sensor-containing MCP-domain signal transduction protein [K03406]
- CLA_1330: Cache sensor-containing MCP-domain signal transduction protein [K03406]
- CLA_1498: MCP-domain signal transduction protein [K03406]
- CLA_1545: Cache sensor-containing MCP-domain signal transduction protein [K03406]
- CLA_1546: Cache sensor-containing MCP-domain signal transduction protein [K03406]
- cheW (CLA_1367): purine-binding chemotaxis protein CheW [K03408]
- cheA (CLA_1368): chemotaxis sensory histidine kinase [K03407; EC 2.7.13.3]
- cheY (CLA_1259): chemotaxis regulatory protein [K03413]
- cheB' (CLA_0683): MCP protein-glutamate methylesterase [K03412; EC 3.1.1.61, 3.5.1.44]
- cheV (CLA_1369): chemotaxis signal transduction protein CheV [K03415]
- petA (CLA_1097): ubiquinol cytochrome c oxidoreductase PetABC, 2Fe-2S subunit [K00411; EC 7.1.1.8]
- petB (CLA_1096): ubiquinol cytochrome c oxidoreductase PetABC, cytochrome b subunit [K00412]
- petC (CLA_1095): ubiquinol cytochrome c oxidoreductase PetABC, membrane-bound cytochrome c subunit [K00413]
- cccA (CLA_0474): periplasmic monoheme cytochrome c553 [K08738]
- ccoN (CLA_0374): cytochrome c oxidase CcoNOPQ, cbb3-type, subunit I [K00404; EC 7.1.1.9]
- ccoO (CLA_0375): cytochrome c oxidase CcoNOPQ, cbb3-type, membrane-bound monoheme cytochrome c subunit II [K00405]
- ccoQ (CLA_0376): cytochrome c oxidase CcoNOPQ, cbb3-type, subunit IV [K00407]
- ccoP (CLA_0377): cytochrome c oxidase CcoNOPQ, cbb3-type, membrane-bound monoheme cytochrome c subunit III [K00406]
- CLA_0986: type I secretion system, outer membrane protein, TolC family [K12340]
- CLA_1124: low molecular weight protein-tyrosine-phosphatase [K25307; EC 3.1.3.48]
